Organism: Streptomyces chromofuscus. Proteins placed by automatic annotation (unreviewed entries).

Member: 6-carboxytetrahydropterin synthase (EC 4.1.2.50). Genes: IPT68_25225 (A0A7M2T575), IPT68_31070 (A0A7M2T819)
  7,8-dihydroneopterin 3'-triphosphate + H2O = 6-carboxy-5,6,7,8-tetrahydropterin + triphosphate + acetaldehyde + 2 H(+) [RHEA:27966]
Member: 7-carboxy-7-deazaguanine synthase (EC 4.3.99.3). Genes: queE (IPT68_25220, A0A7M2T3A1)
  6-carboxy-5,6,7,8-tetrahydropterin + H(+) = 7-carboxy-7-carbaguanine + NH4(+) [RHEA:27974]

Pathway: 7-cyano-7-deazaguanine biosynthesis (purine metabolism) in Streptomyces chromofuscus.
